Pathway: Biosynthesis of various plant secondary metabolites - Parascardovia denticolens
KEGG pathway pdo00999
Organism: Parascardovia denticolens (Prokaryotes > Bacteria > Actinomycetota > Parascardovia)
Genes are placed on KEGG's reference pathway by orthology. The organism may not use every step.
Class: Metabolism > Biosynthesis of other secondary metabolites

Reactions
  L-Methionine => S-Adenosyl-L-methionine. Orthophosphate + Diphosphate + S-Adenosyl-L-methionine <=> ATP + L-Methionine + H2O (R00177, EC 2.5.1.6). Catalysed by S-adenosylmethionine synthetase: PSDT_1297.
  cis-beta-D-Glucosyl-2-hydroxycinnamate => cis-2-Hydroxycinnamate. cis-beta-D-Glucosyl-2-hydroxycinnamate + H2O <=> cis-2-Hydroxycinnamate + D-Glucose (R04998, EC 3.2.1.21). Catalysed by beta-glucosidase: PSDT_0011, PSDT_0013, PSDT_0661; beta-glucosidase: PSDT_0978.
